L-lysine degradation via saccharopine pathway in Vibrio inusitatus NBRC 102082

Class: Amino-acid degradation. Proteins placed by automatic annotation (unreviewed entries).

Sub-pathway: glutaryl-CoA from L-lysine
Step 6 of 6: dihydrolipoyllysine-residue succinyltransferase (EC 2.3.1.61). Genes: VIN01S_02800 (A0A4Y3HQZ1)
  N(6)-[(R)-dihydrolipoyl]-L-lysyl-[protein] + succinyl-CoA = N(6)-[(R)-S(8)-succinyldihydrolipoyl]-L-lysyl-[protein] + CoA [RHEA:15213]
